Organism: Halalkalibacter krulwichiae. Proteins placed by automatic annotation (unreviewed entries).

Member: UDP-glucose 4-epimerase (EC 5.1.3.2). Genes: galE (BkAM31D_22720, A0A1X9MG73), lnpD (BkAM31D_20075, A0A1X9MI98)
  UDP-alpha-D-glucose = UDP-alpha-D-galactose [RHEA:22168]

Pathway: galactose metabolism (carbohydrate metabolism) in Halalkalibacter krulwichiae.
